L-threonine biosynthesis in Vagococcus hydrophili

Class: Amino-acid biosynthesis. Proteins placed by automatic annotation (unreviewed entries).

Sub-pathway: L-threonine from L-aspartate
Step 1 of 5: aspartate kinase (EC 2.7.2.4). Genes: G7082_02455 (A0A6G8AQY3)
  L-aspartate + ATP = 4-phospho-L-aspartate + ADP [RHEA:23776]
Step 2 of 5: aspartate-semialdehyde dehydrogenase (EC 1.2.1.11). Genes: asd (G7082_03470, A0A6G8ARV7)
  L-aspartate 4-semialdehyde + phosphate + NADP(+) = 4-phospho-L-aspartate + NADPH + H(+) [RHEA:24284]
Step 3 of 5: homoserine dehydrogenase (EC 1.1.1.3). Genes: G7082_11540 (A0A6G8AVI7)
  L-homoserine + NADP(+) = L-aspartate 4-semialdehyde + NADPH + H(+) [RHEA:15761]
Step 4 of 5: homoserine kinase (EC 2.7.1.39). Genes: thrB (G7082_11545, A0A6G8AVW1)
  L-homoserine + ATP = O-phospho-L-homoserine + ADP + H(+) [RHEA:13985]
Step 5 of 5: threonine synthase (EC 4.2.3.1). Genes: G7082_02480 (A0A6G8AR84)
  O-phospho-L-homoserine + H2O = L-threonine + phosphate [RHEA:10840]
